L-cysteine biosynthesis in Streptosporangium album

Class: Amino-acid biosynthesis. Proteins placed by automatic annotation (unreviewed entries).

Sub-pathway: L-cysteine from L-homocysteine and L-serine
Step 1 of 2: cystathionine beta-synthase (EC 4.2.1.22). Genes: FHR32_001900 (A0A7W7RSV8)
  L-homocysteine + L-serine = L,L-cystathionine + H2O [RHEA:10112]
